LPS core biosynthesis in Sulfurimonas marina

Class: Bacterial outer membrane biogenesis. Proteins placed by automatic annotation (unreviewed entries).

Member: lipid IVA 3-deoxy-D-manno-octulosonic acid transferase (EC 2.4.99.12). Genes: FJR03_09180 (A0A7M1AWS9)
  lipid IVA (E. coli) + CMP-3-deoxy-beta-D-manno-octulosonate = alpha-Kdo-(2->6)-lipid IVA (E. coli) + CMP + H(+) [RHEA:28066]
